AMP biosynthesis via de novo pathway in Oppiella nova

Class: Purine metabolism. Proteins placed by automatic annotation (unreviewed entries).

Sub-pathway: AMP from IMP
Step 1 of 2: adenylosuccinate synthase (EC 6.3.4.4). Genes: ONB1V03_LOCUS4132 (A0A7R9LN09), ONB1V03_LOCUS10499 (A0A7R9M5H6), ONB1V03_LOCUS4133 (A0A7R9QFX7), ONB1V03_LOCUS4032 (A0A7R9QGE2)
  IMP + L-aspartate + GTP = N(6)-(1,2-dicarboxyethyl)-AMP + GDP + phosphate + 2 H(+) [RHEA:15753]
Step 2 of 2: adenylosuccinate lyase (EC 4.3.2.2). Genes: ONB1V03_LOCUS19624 (A0A7R9MMJ9)
  (2S)-2-[5-amino-1-(5-phospho-beta-D-ribosyl)imidazole-4-carboxamido]succinate = 5-amino-1-(5-phospho-beta-D-ribosyl)imidazole-4-carboxamide + fumarate [RHEA:23920]
  N(6)-(1,2-dicarboxyethyl)-AMP = fumarate + AMP [RHEA:16853]
